Organism: Physcomitrium patens
Source: MapMan bin assignment (MapMan store resource 542)

Tobamovirus multiplication (6):
pp3c5_11090v3.1, pp3c2_8490v3.1, pp3c1_42740v3.1, pp3c26_13440v3.1, pp3c1_42710v3.1, pp3c6_23830v3.1

Infection (2):
pp3c12_12950v3.1, pp3c12_13780v3.1

MapMan bin: External stimuli response > virus
Identifier: 26.11
Parent bin: External stimuli response
Child terms with annotated genes: External stimuli response > virus > tobamovirus multiplication (6); External stimuli response > virus > virus infection (2)
